Riboflavin metabolism - Rhizobium rhododendri
KEGG pathway rrho00740
Organism: Rhizobium rhododendri (Prokaryotes > Bacteria > Alphaproteobacteria > Rhizobium)
Projected from a reference pathway through KEGG orthologs, so not all of it need apply to this organism.
Only part of this genome's gene assignments is listed here.
Class: Metabolism > Metabolism of cofactors and vitamins

Riboflavin biosynthesis, plants and bacteria, GTP => riboflavin/FMN/FAD (module M00125, partly present)
(1) GTP => 2,5-Diamino-6-(5-phospho-D-ribosylamino)pyrimidin-4(3H)-one. GTP + 4 H2O <=> Formate + 2,5-Diamino-6-(5-phospho-D-ribosylamino)pyrimidin-4(3H)-one + 2 Orthophosphate (R00425, EC 3.5.4.25). Catalysed by 3,4-dihydroxy 2-butanone 4-phosphate synthase / GTP cyclohydrolase II: ribB (PR018_02190).
(2) 2,5-Diamino-6-(5-phospho-D-ribosylamino)pyrimidin-4(3H)-one => 5-Amino-6-(5'-phosphoribosylamino)uracil. 2,5-Diamino-6-(5-phospho-D-ribosylamino)pyrimidin-4(3H)-one + H2O <=> 5-Amino-6-(5'-phosphoribosylamino)uracil + Ammonia (R03459, EC 3.5.4.26). Catalysed by diaminohydroxyphosphoribosylaminopyrimidine deaminase / 5-amino-6-(5-phosphoribosylamino)uracil reductase: ribD (PR018_04425).
(3) 5-Amino-6-(5'-phosphoribosylamino)uracil => 5-Amino-6-(5'-phospho-D-ribitylamino)uracil. 5-Amino-6-(5'-phospho-D-ribitylamino)uracil + NADP+ <=> 5-Amino-6-(5'-phosphoribosylamino)uracil + NADPH + H+ (R03458, EC 1.1.1.193). Catalysed by diaminohydroxyphosphoribosylaminopyrimidine deaminase / 5-amino-6-(5-phosphoribosylamino)uracil reductase: ribD.
(4) 5-Amino-6-(5'-phospho-D-ribitylamino)uracil => 5-Amino-6-(1-D-ribitylamino)uracil. Reaction R07280.
(5) New starting compound: D-Ribulose 5-phosphate => L-3,4-Dihydroxybutan-2-one 4-phosphate. D-Ribulose 5-phosphate <=> L-3,4-Dihydroxybutan-2-one 4-phosphate + Formate (R07281, EC 4.1.99.12). Catalysed by 3,4-dihydroxy 2-butanone 4-phosphate synthase / GTP cyclohydrolase II: ribB.
(6) 5-Amino-6-(1-D-ribitylamino)uracil + L-3,4-Dihydroxybutan-2-one 4-phosphate => 6,7-Dimethyl-8-(D-ribityl)lumazine. 5-Amino-6-(1-D-ribitylamino)uracil + L-3,4-Dihydroxybutan-2-one 4-phosphate <=> 6,7-Dimethyl-8-(D-ribityl)lumazine + 2 H2O + Orthophosphate (R04457, EC 2.5.1.78). Catalysed by 6,7-dimethyl-8-ribityllumazine synthase: ribH (PR018_04450), PR018_09320.
(7) 6,7-Dimethyl-8-(D-ribityl)lumazine => Riboflavin. 2 6,7-Dimethyl-8-(D-ribityl)lumazine <=> Riboflavin + 5-Amino-6-(1-D-ribitylamino)uracil (R00066, EC 2.5.1.9). Catalysed by riboflavin synthase: PR018_04430.
(8) Riboflavin => FMN. ATP + Riboflavin <=> ADP + FMN (R00549, EC 2.7.1.26). Catalysed by riboflavin kinase / FMN adenylyltransferase: PR018_01695.
(9) FMN => FAD. ATP + FMN <=> Diphosphate + FAD (R00161, EC 2.7.7.2). Catalysed by riboflavin kinase / FMN adenylyltransferase: PR018_01695.

Further reactions
  FMN => Riboflavin. FMN + H2O <=> Riboflavin + Orthophosphate (R00548, EC 3.1.3.2). Catalysed by 4-phytase / acid phosphatase: PR018_00770; acid phosphatase (class A): PR018_05475.
  Reduced FMN => Dimethylbenzimidazole. Reduced FMN + Oxygen <=> Dimethylbenzimidazole + D-Erythrose 4-phosphate + H2O (R09083, EC 1.13.11.79). Catalysed by 5,6-dimethylbenzimidazole synthase: bluB (PR018_07650).
